Nucleotide metabolism > deoxynucleotides > biosynthesis > ribonucleoside-diphosphate reductase heterodimer > large subunit
Dioscorea dumetorum, MapMan bin assignment (PLAZA 5.0)

Identifier: 6.3.1.1.1
Parent bin: Nucleotide metabolism > deoxynucleotides > biosynthesis > ribonucleoside-diphosphate reductase heterodimer

Genes assigned to this bin (2):
- DDU295G0006
- DDU512G0159
